Organism: Blastococcus saxobsidens. Proteins placed by automatic annotation (unreviewed entries).

Member: 5-amino-6-(D-ribitylamino)uracil--L-tyrosine 4-hydroxyphenyl transferase (EC 2.5.1.147); 7,8-didemethyl-8-hydroxy-5-deazariboflavin synthase (EC 4.3.1.32). Genes: BKA19_0364 (A0A4Q7Y2K4), BKA19_0650 (A0A4Q7Y4M2)
  5-amino-6-(D-ribitylamino)uracil + L-tyrosine + S-adenosyl-L-methionine = 5-amino-5-(4-hydroxybenzyl)-6-(D-ribitylimino)-5,6-dihydrouracil + 2-iminoacetate + 5'-deoxyadenosine + L-methionine + H(+) [RHEA:55200]
  5-amino-5-(4-hydroxybenzyl)-6-(D-ribitylimino)-5,6-dihydrouracil + S-adenosyl-L-methionine = 7,8-didemethyl-8-hydroxy-5-deazariboflavin + 5'-deoxyadenosine + L-methionine + NH4(+) + H(+) [RHEA:55204]

Pathway: coenzyme F0 biosynthesis (cofactor biosynthesis) in Blastococcus saxobsidens.
